A KEGG organism pathway
Organism: Castor canadensis (American beaver) (Eukaryotes > Animals > Mammals > Rodents)
Projected from a reference pathway through KEGG orthologs, so not all of it need apply to this organism.

[Interactions and regulation (reference wiring, genes placed by orthology)]
  Cd80/Cd86 activates Cd28.
  Faslg activates Fas.

[Genes]
  Cpe (109687903): carboxypeptidase E [K01294; EC 3.4.17.10]
  109676124: granzyme B-like [K01353; EC 3.4.21.79]
  109679265: granzyme B-like [K01353; EC 3.4.21.79]
  109679269: granzyme B-like [K01353; EC 3.4.21.79]
  109679271: granzyme-like protein 2 [K01353; EC 3.4.21.79]
  109679272: granzyme-like protein 2 [K01353; EC 3.4.21.79]
  109679273: granzyme-like protein 2 [K01353; EC 3.4.21.79]
  109679320: mast cell protease 8-like [K01353; EC 3.4.21.79]
  109680646: granzyme B-like [K01353; EC 3.4.21.79]
  Gad1 (109696721): glutamate decarboxylase 1 isoform X1 [K01580; EC 4.1.1.15]
  Gad2 (109703267): glutamate decarboxylase 2 [K01580; EC 4.1.1.15]
  Tnf (109690391): tumor necrosis factor isoform X1 [K03156]
  Hspd1 (109681926): 60 kDa heat shock protein, mitochondrial [K04077; EC 5.6.1.7]
  Il1a (109702296): interleukin-1 alpha [K04383]
  Faslg (109689125): tumor necrosis factor ligand superfamily member 6 [K04389]
  Fas (109691142): tumor necrosis factor receptor superfamily member 6 isoform X1 [K04390]
  Il1b (109701168): interleukin-1 beta isoform X1 [K04519]
  Ins (109689794): insulin [K04526]
  Ifng (109676142): interferon gamma [K04687]
  Il12a (109692199): interleukin-12 subunit alpha [K05406]
  Cd80 (109694534): T-lymphocyte activation antigen CD80 [K05412]
  Cd86 (109682249): T-lymphocyte activation antigen CD86 [K05413]
  Il12b (109677112): interleukin-12 subunit beta [K05425]
  Il2 (109691916): interleukin-2 [K05429]
  Lta (109690395): lymphotoxin-alpha [K05468]
  Cd28 (109694003): T-cell-specific surface glycoprotein CD28 [K06470]
  109687279: MHC class I antigen [K06751]
  109687282: MHC class I antigen [K06751]
  109687284: MHC class I antigen [K06751]
  109687287: MHC class I antigen [K06751]
  109690375: MHC class I antigen [K06751]
  109690377: MHC class I antigen [K06751]
  109700906: MHC class I antigen [K06751]
  109674664: MHC class II antigen [K06752]
  109674665: MHC class II antigen [K06752]
  109674702: MHC class II antigen [K06752]
  109674703: MHC class II antigen [K06752]
  109685982: MHC class II antigen [K06752]
  109686673: MHC class II antigen [K06752]
  109686675: MHC class II antigen [K06752]
  109686676: MHC class II antigen [K06752]
  109686704: MHC class II antigen [K06752]
  109686705: MHC class II antigen [K06752]
  109695178: MHC class II antigen [K06752]
  109695186: MHC class II antigen [K06752]
  109695196: MHC class II antigen [K06752]
  Ptprn2 (109696296): receptor-type tyrosine-protein phosphatase N2 [K07817; EC 3.1.3.48]
  Ptprn (109701137): receptor-type tyrosine-protein phosphatase-like N [K07817; EC 3.1.3.48]
  Prf1 (109685328): perforin 1 [K07818]
  109677175: islet cell auto antigen 1 [K19863]
  Ica1 (109701028): islet cell auto antigen 1 [K19863]

This pathway is Type I diabetes mellitus - Castor canadensis (American beaver).
KEGG pathway ccan04940
Class: Human Diseases > Endocrine and metabolic disease
